A KEGG organism pathway
Organism: Imperialibacter roseus (Prokaryotes > Bacteria > Bacteroidota > Imperialibacter)
Derived from the reference map by orthology, which does not show that the pathway is active here.
Only part of this genome's gene assignments is listed here.

## Reaction sequence 1 (genes listed for only part of it)
Step 1: 5-Phospho-alpha-D-ribose 1-diphosphate + L-Glutamine => 5-Phosphoribosylamine. Reaction R01072.
Step 2: 5-Phosphoribosylamine => 5'-Phosphoribosylglycinamide. ATP + 5-Phosphoribosylamine + Glycine <=> ADP + Orthophosphate + 5'-Phosphoribosylglycinamide (R04144, EC 6.3.4.13). Catalysed by phosphoribosylamine---glycine ligase: purD (RT717_21210).
Step 3: 5'-Phosphoribosylglycinamide => 5'-Phosphoribosyl-N-formylglycinamide. 10-Formyltetrahydrofolate + 5'-Phosphoribosylglycinamide <=> Tetrahydrofolate + 5'-Phosphoribosyl-N-formylglycinamide (R04325, EC 2.1.2.2). Catalysed by phosphoribosylglycinamide formyltransferase 1: purN (RT717_24565). Alternatively: Formate + ATP + 5'-Phosphoribosylglycinamide <=> ADP + Orthophosphate + 5'-Phosphoribosyl-N-formylglycinamide (R06974, EC 6.3.1.21). Catalysed by phosphoribosylglycinamide formyltransferase 2: purT (RT717_06875).
Step 4: 5'-Phosphoribosyl-N-formylglycinamide => 2-(Formamido)-N1-(5'-phosphoribosyl)acetamidine. ATP + 5'-Phosphoribosyl-N-formylglycinamide + L-Glutamine + H2O <=> ADP + Orthophosphate + 2-(Formamido)-N1-(5'-phosphoribosyl)acetamidine + L-Glutamate (R04463, EC 6.3.5.3). Catalysed by phosphoribosylformylglycinamidine synthase: purL (RT717_18130).
Step 5: 2-(Formamido)-N1-(5'-phosphoribosyl)acetamidine => Aminoimidazole ribotide. Reaction R04208.
Step 6: Aminoimidazole ribotide => 5-Carboxyamino-1-(5-phospho-D-ribosyl)imidazole. Reaction R07404.
Step 7: 5-Carboxyamino-1-(5-phospho-D-ribosyl)imidazole <=> 1-(5-Phospho-D-ribosyl)-5-amino-4-imidazolecarboxylate (R07405, EC 5.4.99.18). Catalysed by 5-(carboxyamino)imidazole ribonucleotide mutase: purE (RT717_26005).
Step 8: 1-(5-Phospho-D-ribosyl)-5-amino-4-imidazolecarboxylate <=> 1-(5'-Phosphoribosyl)-5-amino-4-(N-succinocarboxamide)-imidazole. ATP + 1-(5-Phospho-D-ribosyl)-5-amino-4-imidazolecarboxylate + L-Aspartate <=> ADP + Orthophosphate + 1-(5'-Phosphoribosyl)-5-amino-4-(N-succinocarboxamide)-imidazole (R04591, EC 6.3.2.6). Catalysed by phosphoribosylaminoimidazole-succinocarboxamide synthase: RT717_07530.
Step 9: 1-(5'-Phosphoribosyl)-5-amino-4-(N-succinocarboxamide)-imidazole <=> 1-(5'-Phosphoribosyl)-5-amino-4-imidazolecarboxamide. 1-(5'-Phosphoribosyl)-5-amino-4-(N-succinocarboxamide)-imidazole <=> Fumarate + 1-(5'-Phosphoribosyl)-5-amino-4-imidazolecarboxamide (R04559, EC 4.3.2.2). Catalysed by adenylosuccinate lyase: purB (RT717_20495).
Step 10: 1-(5'-Phosphoribosyl)-5-amino-4-imidazolecarboxamide => 1-(5'-Phosphoribosyl)-5-formamido-4-imidazolecarboxamide. 10-Formyltetrahydrofolate + 1-(5'-Phosphoribosyl)-5-amino-4-imidazolecarboxamide <=> Tetrahydrofolate + 1-(5'-Phosphoribosyl)-5-formamido-4-imidazolecarboxamide (R04560, EC 2.1.2.3). Catalysed by phosphoribosylaminoimidazolecarboxamide formyltransferase / IMP cyclohydrolase: purH (RT717_24560).
Step 11: 1-(5'-Phosphoribosyl)-5-formamido-4-imidazolecarboxamide <=> IMP. IMP + H2O <=> 1-(5'-Phosphoribosyl)-5-formamido-4-imidazolecarboxamide (R01127, EC 3.5.4.10). Catalysed by phosphoribosylaminoimidazolecarboxamide formyltransferase / IMP cyclohydrolase: purH.

## Reaction sequence 2
Step 1: IMP => Xanthosine 5'-phosphate. IMP + NAD+ + H2O <=> Xanthosine 5'-phosphate + NADH + H+ (R01130, EC 1.1.1.205). Catalysed by IMP dehydrogenase: guaB (RT717_25715).
Step 2: Xanthosine 5'-phosphate => GMP. ATP + Xanthosine 5'-phosphate + Ammonia <=> AMP + Diphosphate + GMP (R01230, EC 6.3.5.2). Catalysed by GMP synthase (glutamine-hydrolysing): guaA (RT717_14885). Alternatively: ATP + Xanthosine 5'-phosphate + L-Glutamine + H2O <=> AMP + Diphosphate + GMP + L-Glutamate (R01231, EC 6.3.5.2). Catalysed by GMP synthase (glutamine-hydrolysing): guaA.
Step 3: GMP <=> GDP. ATP + GMP <=> ADP + GDP (R00332, EC 2.7.4.8). Catalysed by guanylate kinase: gmk (RT717_19235).
Step 4: GDP <=> GTP. ATP + GDP <=> ADP + GTP (R00330, EC 2.7.4.6). Catalysed by nucleoside-diphosphate kinase: ndk (RT717_22225).

## Reaction sequence 3 (genes listed for only part of it)
Step 1: IMP => N6-(1,2-Dicarboxyethyl)-AMP. Reaction R01135.
Step 2: N6-(1,2-Dicarboxyethyl)-AMP => AMP. N6-(1,2-Dicarboxyethyl)-AMP <=> Fumarate + AMP (R01083, EC 4.3.2.2). Catalysed by adenylosuccinate lyase: purB.
Step 3: AMP <=> ADP. Reaction R00127 or R00333.
Step 4: ADP <=> ATP. ATP + NDP <=> ADP + Nucleoside triphosphate (R00331, EC 2.7.4.6). Catalysed by nucleoside-diphosphate kinase: ndk.

## Reaction sequence 4 (genes listed for only part of it)
Step 1: GMP => Guanosine. GMP + H2O <=> Guanosine + Orthophosphate (R01227, EC 3.1.3.5). Catalysed by 5'/3'-nucleotidase: surE (RT717_01545).
Step 2: Guanosine <=> Guanine. Guanosine + Orthophosphate <=> Guanine + alpha-D-Ribose 1-phosphate (R02147, EC 2.4.2.1). Catalysed by purine-nucleoside phosphorylase: RT717_17560.
Step 3: Guanine => Xanthine. Reaction R01676.
Step 4: Xanthine => Urate. Reaction R02103 or R02107.

## Further reactions
* IMP => Inosine. IMP + H2O <=> Inosine + Orthophosphate (R01126, EC 3.1.3.5). Catalysed by 5'/3'-nucleotidase: surE.
* AMP => Adenosine. AMP + H2O <=> Adenosine + Orthophosphate (R00183, EC 3.1.3.5). Catalysed by 5'/3'-nucleotidase: surE.
* Inosine <=> Hypoxanthine. Inosine + Orthophosphate <=> Hypoxanthine + alpha-D-Ribose 1-phosphate (R01863, EC 2.4.2.1). Catalysed by purine-nucleoside phosphorylase: RT717_17560.
* Adenine => Hypoxanthine. Adenine + H2O <=> Hypoxanthine + Ammonia (R01244, EC 3.5.4.2). Catalysed by adenine deaminase: ade (RT717_03165).
* Hypoxanthine => IMP. IMP + Diphosphate <=> Hypoxanthine + 5-Phospho-alpha-D-ribose 1-diphosphate (R01132, EC 2.4.2.8). Catalysed by hypoxanthine phosphoribosyltransferase: hpt (RT717_27215).
* Adenine <=> Deoxyadenosine. Deoxyadenosine + Orthophosphate <=> Adenine + 2-Deoxy-D-ribose 1-phosphate (R02557, EC 2.4.2.1). Catalysed by purine-nucleoside phosphorylase: RT717_17560.
* Deoxyadenosine => dAMP. ATP + Deoxyadenosine <=> ADP + dAMP (R02089, EC 2.7.1.76). Catalysed by deoxyadenosine/deoxycytidine kinase: RT717_13015.
* dADP <=> dATP. ATP + dADP <=> ADP + dATP (R01137, EC 2.7.4.6). Catalysed by nucleoside-diphosphate kinase: ndk.
* dAMP <=> Deoxyadenosine. dAMP + H2O <=> Deoxyadenosine + Orthophosphate (R02088, EC 3.1.3.5). Catalysed by 5'/3'-nucleotidase: surE.
* Deoxyinosine <=> Hypoxanthine. Deoxyinosine + Orthophosphate <=> Hypoxanthine + 2-Deoxy-D-ribose 1-phosphate (R02748, EC 2.4.2.1). Catalysed by purine-nucleoside phosphorylase: RT717_17560.
* Adenosine <=> Adenine. Adenosine + Orthophosphate <=> Adenine + alpha-D-Ribose 1-phosphate (R01561, EC 2.4.2.1). Catalysed by purine-nucleoside phosphorylase: RT717_17560.
* Xanthine => Xanthosine 5'-phosphate. Xanthosine 5'-phosphate + Diphosphate <=> Xanthine + 5-Phospho-alpha-D-ribose 1-diphosphate (R02142, EC 2.4.2.8). Catalysed by hypoxanthine phosphoribosyltransferase: hpt.
* Xanthosine 5'-phosphate => Xanthosine. Xanthosine 5'-phosphate + H2O <=> Xanthosine + Orthophosphate (R02719, EC 3.1.3.5). Catalysed by 5'/3'-nucleotidase: surE.
* Xanthosine <=> Xanthine. Xanthosine + Orthophosphate <=> Xanthine + alpha-D-Ribose 1-phosphate (R02297, EC 2.4.2.1). Catalysed by purine-nucleoside phosphorylase: RT717_17560.
* Guanine => GMP. GMP + Diphosphate <=> Guanine + 5-Phospho-alpha-D-ribose 1-diphosphate (R01229, EC 2.4.2.8). Catalysed by hypoxanthine phosphoribosyltransferase: hpt.
* dGDP <=> dGTP. ATP + dGDP <=> ADP + dGTP (R01857, EC 2.7.4.6). Catalysed by nucleoside-diphosphate kinase: ndk.
* dGTP => dGMP. dGTP + H2O <=> dGMP + Diphosphate (R01855, EC 3.6.1.-). Catalysed by XTP/dITP diphosphohydrolase: rdgB (RT717_22200).
* dGMP <=> Deoxyguanosine. dGMP + H2O <=> Deoxyguanosine + Orthophosphate (R01968, EC 3.1.3.5). Catalysed by 5'/3'-nucleotidase: surE.
* dGMP <=> dGDP. ATP + dGMP <=> ADP + dGDP (R02090, EC 2.7.4.8). Catalysed by guanylate kinase: gmk.
* N6-Succino-2-amino-2'-deoxyadenylate => dZMP. N6-Succino-2-amino-2'-deoxyadenylate <=> dZMP + Fumarate (R12851, EC 4.3.2.2). Catalysed by adenylosuccinate lyase: purB.
* dZMP => dZDP. dZMP + ATP <=> dZDP + ADP (R12852, EC 2.7.4.8). Catalysed by guanylate kinase: gmk.
* dZDP => dZTP. dZDP + ATP <=> dZTP + ADP (R12853, EC 2.7.4.6). Catalysed by nucleoside-diphosphate kinase: ndk.
* Deoxyguanosine <=> Guanine. Deoxyguanosine + Orthophosphate <=> Guanine + 2-Deoxy-D-ribose 1-phosphate (R01969, EC 2.4.2.1). Catalysed by purine-nucleoside phosphorylase: RT717_17560.
* dGTP => Deoxyguanosine. dGTP + H2O <=> Deoxyguanosine + Triphosphate (R01856, EC 3.1.5.1). Catalysed by dGTPase: RT717_22775.
* ITP => IDP. ITP + H2O <=> IDP + Orthophosphate (R00719, EC 3.6.1.73). Catalysed by inosine/xanthosine triphosphatase: yjjX (RT717_24365).
* IDP <=> ITP. ATP + IDP <=> ADP + ITP (R00722, EC 2.7.4.6). Catalysed by nucleoside-diphosphate kinase: ndk.
* ITP => IMP. ITP + H2O <=> IMP + Diphosphate (R00720, EC 3.6.1.66). Catalysed by XTP/dITP diphosphohydrolase: rdgB.
* alpha-D-Ribose 1-phosphate <=> D-Ribose 5-phosphate (R01057, EC 5.4.2.2). Catalysed by phosphoglucomutase: RT717_06440.
* XTP => Xanthosine 5'-phosphate. XTP + H2O <=> Xanthosine 5'-phosphate + Diphosphate (R02720, EC 3.6.1.66). Catalysed by XTP/dITP diphosphohydrolase: rdgB.
* dIDP <=> dITP. ATP + dIDP <=> ADP + dITP (R03530, EC 2.7.4.6). Catalysed by nucleoside-diphosphate kinase: ndk.
* dITP => 2'-Deoxyinosine 5'-phosphate. dITP + H2O <=> 2'-Deoxyinosine 5'-phosphate + Diphosphate (R03531, EC 3.6.1.66). Catalysed by XTP/dITP diphosphohydrolase: rdgB.
* 3'-AMP => Adenosine. 3'-AMP + H2O <=> Adenosine + Orthophosphate (R01562, EC 3.1.3.6). Catalysed by 5'/3'-nucleotidase: surE.
* Guanosine 3'-phosphate => Guanosine. Guanosine 3'-phosphate + H2O <=> Guanosine + Orthophosphate (R02148, EC 3.1.3.6). Catalysed by 5'/3'-nucleotidase: surE.
* Sulfate => Adenylyl sulfate. ATP + Sulfate <=> Diphosphate + Adenylyl sulfate (R00529, EC 2.7.7.4). Catalysed by sulfate adenylyltransferase subunit 1: cysN (RT717_24915); sulfate adenylyltransferase subunit 2: cysD (RT717_24920).
* Adenylyl sulfate => 3'-Phosphoadenylyl sulfate. ATP + Adenylyl sulfate <=> ADP + 3'-Phosphoadenylyl sulfate (R00509, EC 2.7.1.25). Catalysed by adenylylsulfate kinase: cysC (RT717_24925).

The pathway described above: Purine metabolism - Imperialibacter roseus
KEGG pathway iro00230
Class: Metabolism > Nucleotide metabolism

## Modules complete in this genome
* De novo purine biosynthesis, PRPP + glutamine => IMP (M00048)
* Adenine ribonucleotide biosynthesis, IMP => ADP,ATP (M00049)
* Guanine ribonucleotide biosynthesis, IMP => GDP,GTP (M00050)
